Amino sugar and nucleotide sugar metabolism - Pedobacter ginsengisoli
KEGG pathway pgs00520
Organism: Pedobacter ginsengisoli (Prokaryotes > Bacteria > Bacteroidota > Pedobacter)
The steps and any description are KEGG's general ones. This genome's genes are matched to them by orthology.
Only part of this genome's gene assignments is listed here.
Class: Metabolism > Glycan biosynthesis and metabolism

GDP-Man biosynthesis, Fru-6P => GDP-Man (module M01000, complete in this genome):
1) D-Fructose 6-phosphate <=> D-Mannose 6-phosphate. D-Mannose 6-phosphate <=> D-Fructose 6-phosphate (R00772, EC 5.3.1.8). Catalysed by mannose-6-phosphate isomerase: CPT03_14365.
2) D-Mannose 6-phosphate <=> D-Mannose 1-phosphate (R01818, EC 5.4.2.8). Catalysed by phosphomannomutase: glmM (CPT03_01435).
3) D-Mannose 1-phosphate <=> GDP-mannose. GTP + D-Mannose 1-phosphate <=> Diphosphate + GDP-mannose (R00885, EC 2.7.7.13). Catalysed by mannose-1-phosphate guanylyltransferase: CPT03_08885.

UDP-Gal biosynthesis, Gal => UDP-Gal (module M00554, complete in this genome):
1) alpha-D-Galactose => alpha-D-Galactose 1-phosphate. ATP + alpha-D-Galactose <=> ADP + alpha-D-Galactose 1-phosphate (R01092, EC 2.7.1.6). Catalysed by galactokinase: CPT03_07675.
2) alpha-D-Galactose 1-phosphate <=> UDP-alpha-D-galactose. UDP-glucose + alpha-D-Galactose 1-phosphate <=> D-Glucose 1-phosphate + UDP-alpha-D-galactose (R00955, EC 2.7.7.12). Catalysed by UDPglucose--hexose-1-phosphate uridylyltransferase: CPT03_06735.

UDP-GlcA/GalA biosynthesis, UDP-Glc => UDP-GlcA => UDP-GalA (module M00999, complete in this genome):
1) UDP-glucose => UDP-glucuronate. UDP-glucose + H2O + 2 NAD+ <=> UDP-glucuronate + 2 NADH + 2 H+ (R00286, EC 1.1.1.22). Catalysed by UDPglucose 6-dehydrogenase: CPT03_15115.
2) UDP-glucuronate <=> UDP-D-galacturonate (R01385, EC 5.1.3.6). Catalysed by UDP-glucuronate 4-epimerase: CPT03_06320.

UDP-MurNAc biosynthesis, Fru-6P => UDP-MurNAc (module M00995, partly present):
1) D-Fructose 6-phosphate => D-Glucosamine 6-phosphate. L-Glutamine + D-Fructose 6-phosphate <=> L-Glutamate + D-Glucosamine 6-phosphate (R00768, EC 2.6.1.16). Catalysed by glutamine---fructose-6-phosphate transaminase (isomerizing): glmS (CPT03_16490).
2) D-Glucosamine 6-phosphate <=> alpha-D-Glucosamine 1-phosphate. Reaction R02060.
3) alpha-D-Glucosamine 1-phosphate => N-Acetyl-alpha-D-glucosamine 1-phosphate. Reaction R05332.
4) N-Acetyl-alpha-D-glucosamine 1-phosphate => UDP-N-acetyl-alpha-D-glucosamine. Reaction R00416.
5) UDP-N-acetyl-alpha-D-glucosamine => UDP-N-acetyl-3-(1-carboxyvinyl)-D-glucosamine. Phosphoenolpyruvate + UDP-N-acetyl-alpha-D-glucosamine <=> UDP-N-acetyl-3-(1-carboxyvinyl)-D-glucosamine + Orthophosphate (R00660, EC 2.5.1.7). Catalysed by UDP-N-acetylglucosamine 1-carboxyvinyltransferase: murA (CPT03_01555).
6) UDP-N-acetyl-3-(1-carboxyvinyl)-D-glucosamine => UDP-N-acetylmuramate. UDP-N-acetylmuramate + NAD+ <=> UDP-N-acetyl-3-(1-carboxyvinyl)-D-glucosamine + NADH + H+ (R03191, EC 1.3.1.98). Catalysed by UDP-N-acetylmuramate dehydrogenase: CPT03_15760. Alternatively: UDP-N-acetylmuramate + NADP+ <=> UDP-N-acetyl-3-(1-carboxyvinyl)-D-glucosamine + NADPH + H+ (R03192, EC 1.3.1.98). Catalysed by UDP-N-acetylmuramate dehydrogenase: CPT03_15760.

UDP-Glc biosynthesis, Glc => UDP-Glc (module M00549, partly present):
1) alpha-D-Glucose => alpha-D-Glucose 6-phosphate. Polyphosphate + alpha-D-Glucose <=> Polyphosphate + alpha-D-Glucose 6-phosphate (R02189, EC 2.7.1.63). Catalysed by polyphosphate glucokinase: CPT03_10075.
2) alpha-D-Glucose 6-phosphate <=> D-Glucose 1-phosphate. D-Glucose 1-phosphate <=> alpha-D-Glucose 6-phosphate (R00959, EC 5.4.2.2). Catalysed by phosphoglucomutase: CPT03_06865.
3) D-Glucose 1-phosphate <=> UDP-glucose. Reaction R00289.

Further reactions:
1,6-Anhydro-N-acetyl-beta-muramate => N-Acetylmuramic acid 6-phosphate. ATP + 1,6-Anhydro-N-acetyl-beta-muramate + H2O <=> ADP + N-Acetylmuramic acid 6-phosphate (R12755, EC 2.7.1.170). Catalysed by anhydro-N-acetylmuramic acid kinase: CPT03_17600.
UDP-glucose <=> UDP-alpha-D-galactose (R00291, EC 5.1.3.2). Catalysed by UDP-glucose 4-epimerase: galE (CPT03_15105).
D-Glucosamine 6-phosphate => D-Fructose 6-phosphate. D-Glucosamine 6-phosphate + H2O <=> D-Fructose 6-phosphate + Ammonia (R00765, EC 3.5.99.6). Catalysed by glucosamine-6-phosphate deaminase: nagB (CPT03_17605).
UDP-N-acetyl-alpha-D-glucosamine <=> UDP-N-acetyl-D-mannosamine (R00420, EC 5.1.3.14). Catalysed by UDP-N-acetylglucosamine 2-epimerase (non-hydrolysing): CPT03_16540.
Chitin => N-Acetyl-D-glucosamine. Chitin + H2O <=> N-Acetyl-D-glucosamine + Chitin (R01206, EC 3.2.1.14). Catalysed by chitinase: CPT03_05910.
N-Acetyl-D-glucosamine <=> N-Acetyl-D-mannosamine (R01207, EC 5.1.3.8). Catalysed by N-acylglucosamine 2-epimerase: CPT03_08015.
N-Acetyl-D-glucosamine 6-phosphate => D-Glucosamine 6-phosphate. N-Acetyl-D-glucosamine 6-phosphate + H2O <=> D-Glucosamine 6-phosphate + Acetate (R02059, EC 3.5.1.25). Catalysed by N-acetylglucosamine-6-phosphate deacetylase: nagA (CPT03_19330).
Chitin => Chitobiose. Chitin + H2O <=> Chitobiose + Chitin (R02334, EC 3.2.1.14). Catalysed by chitinase: CPT03_05910.
Chitobiose => N-Acetyl-D-glucosamine. Chitobiose + H2O <=> 2 N-Acetyl-D-glucosamine (R00022, EC 3.2.1.52). Catalysed by beta-N-acetylhexosaminidase: CPT03_17885; hexosaminidase: CPT03_00050, CPT03_00295, CPT03_01355, CPT03_04360, CPT03_08300, CPT03_09985, CPT03_10315, CPT03_10470, CPT03_15340.
alpha-D-Glucose 6-phosphate <=> beta-D-Fructose 6-phosphate (R02740, EC 5.3.1.9). Catalysed by glucose-6-phosphate isomerase: CPT03_20140.
alpha-D-Glucose 6-phosphate <=> D-Fructose 6-phosphate (R13199, EC 5.3.1.9). Catalysed by glucose-6-phosphate isomerase: CPT03_20140.
D-Glucose 1-phosphate <=> ADP-glucose. ATP + D-Glucose 1-phosphate <=> Diphosphate + ADP-glucose (R00948, EC 2.7.7.27). Catalysed by glucose-1-phosphate adenylyltransferase: CPT03_11750.
D-Glucose 1-phosphate <=> CDP-glucose. CTP + D-Glucose 1-phosphate <=> Diphosphate + CDP-glucose (R00956, EC 2.7.7.33). Catalysed by glucose-1-phosphate cytidylyltransferase: CPT03_16650.
1,4-beta-D-Xylan => D-Xylose. D-Xylose + 1,4-beta-D-Xylan <=> 1,4-beta-D-Xylan + H2O (R01433, EC 3.2.1.37). Catalysed by xylan 1,4-beta-xylosidase: CPT03_02425, CPT03_04070, CPT03_10375, CPT03_15250.
D-Fructose => D-Fructose 6-phosphate. ATP + D-Fructose <=> ADP + D-Fructose 6-phosphate (R00760, EC 2.7.1.4). Catalysed by fructokinase: CPT03_05420.

Modules complete in this genome:
UDP-Gal biosynthesis, Gal => UDP-Gal (M00554)
UDP-GlcA/GalA biosynthesis, UDP-Glc => UDP-GlcA => UDP-GalA (M00999)
GDP-Man biosynthesis, Fru-6P => GDP-Man (M01000)
